D-alanine biosynthesis in Companilactobacillus alimentarius DSM 20249

Class: Amino-acid biosynthesis. Proteins placed by automatic annotation (unreviewed entries).

Sub-pathway: D-alanine from L-alanine
Step 1 of 1: alanine racemase (EC 5.1.1.1). Genes: LA20249_06230 (A0A2K9HJ65)
  L-alanine = D-alanine [RHEA:20249]
